Multi-process regulation > phosphatidylinositol and inositol phosphate system > biosynthesis > phosphatidylinositol kinase activities > phosphatidylinositol 4-phosphate 5-kinase (PIP5K)
Arabidopsis thaliana, MapMan bin assignment (MapMan store resource 532)

Identifier: 27.6.1.4.2
Parent bin: Multi-process regulation > phosphatidylinositol and inositol phosphate system > biosynthesis > phosphatidylinositol kinase activities

Genes assigned to this bin (11):
AT1G10900, AT1G60890, PIP5K1, PIP5K2, PIP5K3, PIP5K4, PIP5K5, PIP5K6, PIP5K9, PIPK10, PIPK11
